Galactose metabolism in Stutzerimonas degradans

Class: Carbohydrate metabolism. Proteins placed by automatic annotation (unreviewed entries).

Member: UDP-glucose 4-epimerase (EC 5.1.3.2). Genes: galE (CXK95_16955, A0A8E2QAU3)
  UDP-alpha-D-glucose = UDP-alpha-D-galactose [RHEA:22168]
